Aminobenzoate degradation - Skermanella rosea
KEGG pathway sroe00627
Organism: Skermanella rosea (Prokaryotes > Bacteria > Alphaproteobacteria > Skermanella)
Genes are placed on KEGG's reference pathway by orthology. The organism may not use every step.
Class: Metabolism > Xenobiotics biodegradation and metabolism

[Reactions]
Benzoyl phosphate => Benzoate. Benzoyl phosphate + H2O <=> Benzoate + Orthophosphate (R01421, EC 3.6.1.7). Catalysed by acylphosphatase: JL101_020400.
(S)-4-Hydroxymandelate => 4-Hydroxyphenylglyoxylate. (S)-4-Hydroxymandelate + Acceptor <=> 4-Hydroxyphenylglyoxylate + Reduced acceptor (R04160, EC 1.1.99.31). Catalysed by (S)-mandelate dehydrogenase: JL101_017090.
(S)-Mandelate => alpha-Oxo-benzeneacetic acid. (S)-Mandelate + FMN <=> alpha-Oxo-benzeneacetic acid + Reduced FMN (R07664, EC 1.1.99.31). Catalysed by (S)-mandelate dehydrogenase: JL101_017090.
Crotonoyl-CoA => (S)-3-Hydroxybutanoyl-CoA. (S)-3-Hydroxybutanoyl-CoA <=> Crotonoyl-CoA + H2O (R03026, EC 4.2.1.17). Catalysed by enoyl-CoA hydratase: JL101_028645.
Benzonitrile => Benzamide. Benzonitrile + H2O <=> Benzamide (R05596, EC 4.2.1.84). Catalysed by nitrile hydratase subunit alpha: nthA (JL101_018385); nitrile hydratase subunit beta: nthB (JL101_018390).
Benzamide => Benzoate. Benzamide + H2O <=> Benzoate + Ammonia (R05590, EC 3.5.1.4). Catalysed by amidase: JL101_019770, JL101_021240.
2-Hydroxy-2-hydropyrone-4,6-dicarboxylate + NAD+ <=> 2-Pyrone-4,6-dicarboxylate + NADH + H+ (R04278, EC 1.1.1.312). Catalysed by 2-hydroxy-4-carboxymuconate semialdehyde hemiacetal dehydrogenase: JL101_014930.
2-Hydroxy-2-hydropyrone-4,6-dicarboxylate + NADP+ <=> 2-Pyrone-4,6-dicarboxylate + NADPH + H+ (R04279, EC 1.1.1.312). Catalysed by 2-hydroxy-4-carboxymuconate semialdehyde hemiacetal dehydrogenase: JL101_014930.
